Lipoprotein biosynthesis (signal peptide cleavage) in Lawsonibacter hominis

Class: Protein modification. Proteins placed by automatic annotation (unreviewed entries).

Other members. Genes: lspA (H8S57_12805, A0A8J6J8C3)
